L-histidine degradation into L-glutamate in Actinopolyspora mortivallis

Class: Amino-acid degradation. Proteins placed by automatic annotation (unreviewed entries).

Sub-pathway: N-formimidoyl-L-glutamate from L-histidine
Step 1 of 3: histidine ammonia-lyase (EC 4.3.1.3). Genes: hutH (CEP50_11285, A0A2T0GVV9)
  L-histidine = trans-urocanate + NH4(+) [RHEA:21232]
Step 2 of 3: urocanate hydratase (EC 4.2.1.49). Genes: hutU (CEP50_11280, A0A2T0GVY2)
  4-imidazolone-5-propanoate = trans-urocanate + H2O [RHEA:13101]
Step 3 of 3: imidazolonepropionase (EC 3.5.2.7). Genes: hutI (CEP50_11265, A0A2T0GVY9)
  4-imidazolone-5-propanoate + H2O = N-formimidoyl-L-glutamate [RHEA:23660]
